Pathway: Glycerolipid metabolism - Tenuifilum thalassicum
KEGG pathway ttz00561
Organism: Tenuifilum thalassicum (Prokaryotes > Bacteria > Bacteroidota > Tenuifilum)
Projected from a reference pathway through KEGG orthologs, so not all of it need apply to this organism.
Class: Metabolism > Lipid metabolism

Reactions
1-Acyl-sn-glycerol 3-phosphate => Phosphatidate. Phosphatidate + CoA <=> 1-Acyl-sn-glycerol 3-phosphate + Acyl-CoA (R02241, EC 2.3.1.51). Catalysed by 1-acyl-sn-glycerol-3-phosphate acyltransferase: FHG85_03630.
Acyl phosphate + sn-Glycerol 3-phosphate => 1-Acyl-sn-glycerol 3-phosphate. Acyl phosphate + sn-Glycerol 3-phosphate <=> 1-Acyl-sn-glycerol 3-phosphate + Orthophosphate (R12241, EC 2.3.1.275). Catalysed by acyl phosphate:glycerol-3-phosphate acyltransferase: plsY (FHG85_09145).
Acyl-[acyl-carrier protein] => Acyl phosphate. Acyl-[acyl-carrier protein] + Orthophosphate <=> Acyl phosphate + Acyl-carrier protein (R12240, EC 2.3.1.274). Catalysed by phosphate acyltransferase: plsX (FHG85_12200).
